Organism: Avicennia marina
Source: MapMan bin assignment (PLAZA 5.0)

Component COX5b (4):
MSTRG.4721, MSTRG.9438, MSTRG.8966, MSTRG.22722

Component COX6a (1):
MSTRG.23644

Component COX6b (1):
MSTRG.24444

MapMan bin: Cellular respiration > oxidative phosphorylation > cytochrome c oxidase complex > core components
Identifier: 2.4.5.1
Parent bin: Cellular respiration > oxidative phosphorylation > cytochrome c oxidase complex
Child terms with annotated genes: Cellular respiration > oxidative phosphorylation > cytochrome c oxidase complex > core components > component COX5b (4); Cellular respiration > oxidative phosphorylation > cytochrome c oxidase complex > core components > component COX6a (1); Cellular respiration > oxidative phosphorylation > cytochrome c oxidase complex > core components > component COX6b (1)
